Fructose and mannose metabolism - Poriferisphaera corsica
KEGG pathway pcor00051
Organism: Poriferisphaera corsica (Prokaryotes > Bacteria > Planctomycetota > Poriferisphaera)
Derived from the reference map by orthology, which does not show that the pathway is active here.
Class: Metabolism > Carbohydrate metabolism

GDP-Man biosynthesis, Fru-6P => GDP-Man (module M01000, complete in this genome)
(1) D-Fructose 6-phosphate <=> D-Mannose 6-phosphate. D-Mannose 6-phosphate <=> D-Fructose 6-phosphate (R00772, EC 5.3.1.8). Catalysed by mannose-6-phosphate isomerase: gmuF (KS4_24110).
(2) D-Mannose 6-phosphate <=> D-Mannose 1-phosphate (R01818, EC 5.4.2.8). Catalysed by phosphomannomutase: algC (KS4_27130), glmM (KS4_35960).
(3) D-Mannose 1-phosphate => GDP-mannose. GTP + D-Mannose 1-phosphate <=> Diphosphate + GDP-mannose (R00885, EC 2.7.7.13). Catalysed by mannose-1-phosphate guanylyltransferase: manC (KS4_02790).

GDP-L-Fuc biosynthesis, GDP-Man => GDP-L-Fuc (module M01016, complete in this genome)
(1) GDP-mannose => GDP-4-dehydro-6-deoxy-D-mannose. GDP-mannose <=> GDP-4-dehydro-6-deoxy-D-mannose + H2O (R00888, EC 4.2.1.47). Catalysed by GDPmannose 4,6-dehydratase: gmd_1 (KS4_00840), gmd_2 (KS4_03140).
(2) GDP-4-dehydro-6-deoxy-D-mannose => GDP-L-fucose. GDP-L-fucose + NADP+ <=> GDP-4-dehydro-6-deoxy-D-mannose + NADPH + H+ (R05692, EC 1.1.1.271). Catalysed by GDP-L-fucose synthase: fcl_1 (KS4_03150).

Further reactions
D-Fructose 6-phosphate => D-Fructose 1,6-bisphosphate. ATP + D-Fructose 6-phosphate <=> ADP + D-Fructose 1,6-bisphosphate (R00756, EC 2.7.1.11). Catalysed by 6-phosphofructokinase 1: pfp_2 (KS4_37030); ATP-dependent phosphofructokinase / diphosphate-dependent phosphofructokinase: pfp_1 (KS4_03070), pfkA1 (KS4_33750).
D-Fructose 6-phosphate <=> D-Fructose 1,6-bisphosphate. Diphosphate + D-Fructose 6-phosphate <=> Orthophosphate + D-Fructose 1,6-bisphosphate (R00764, EC 2.7.1.90). Catalysed by ATP-dependent phosphofructokinase / diphosphate-dependent phosphofructokinase: pfp_1, pfkA1.
D-Fructose 1,6-bisphosphate <=> D-Glyceraldehyde 3-phosphate. D-Fructose 1,6-bisphosphate <=> Glycerone phosphate + D-Glyceraldehyde 3-phosphate (R01068, EC 4.1.2.13). Catalysed by fructose-bisphosphate aldolase, class II: fba (KS4_22590); fructose-bisphosphate aldolase, class I: fbaB (KS4_34520).
D-Glyceraldehyde 3-phosphate <=> Glycerone phosphate (R01015, EC 5.3.1.1). Catalysed by triosephosphate isomerase (TIM): KS4_32580.
D-Fructose => D-Fructose 1-phosphate. ATP + D-Fructose <=> ADP + D-Fructose 1-phosphate (R00866, EC 2.7.1.3). Catalysed by ketohexokinase: KS4_07500.
D-Fructose 1-phosphate <=> Glycerone phosphate + D-Glyceraldehyde (R02568, EC 4.1.2.13). Catalysed by fructose-bisphosphate aldolase, class II: fba; fructose-bisphosphate aldolase, class I: fbaB.
D-Fructose 1-phosphate => D-Fructose 1,6-bisphosphate. ATP + D-Fructose 1-phosphate <=> ADP + D-Fructose 1,6-bisphosphate (R13203, EC 2.7.1.56). Catalysed by 1-phosphofructokinase: lacC (KS4_20910).
L-Rhamnose <=> L-Rhamnulose (R02437, EC 5.3.1.14). Catalysed by L-rhamnose isomerase: rhaA (KS4_10550).
L-Rhamnulose => L-Rhamnulose 1-phosphate. ATP + L-Rhamnulose <=> ADP + L-Rhamnulose 1-phosphate (R03014, EC 2.7.1.5). Catalysed by rhamnulokinase: rhaB (KS4_21610).
D-Sorbitol <=> D-Fructose. D-Sorbitol + NAD+ <=> D-Fructose + NADH + H+ (R00875, EC 1.1.1.14). Catalysed by L-iditol 2-dehydrogenase: gutB (KS4_12900).
alpha-D-Glucose <=> D-Fructose (R00878, EC 5.3.1.5). Catalysed by xylose isomerase: xylA (KS4_29400).
L-Fuculose 1-phosphate => (S)-Lactaldehyde + Glycerone phosphate. L-Fuculose 1-phosphate <=> Glycerone phosphate + (S)-Lactaldehyde (R02262, EC 4.1.2.17). Catalysed by L-fuculose-phosphate aldolase: fucA (KS4_19620).
D-Allose 6-phosphate <=> D-Allulose 6-phosphate (R09030, EC 5.3.1.6). Catalysed by ribose 5-phosphate isomerase B: ywlF_1 (KS4_13660), ywlF_2 (KS4_29270).
alpha-L-Fucopyranose <=> beta-L-Fucopyranose (R10764, EC 5.1.3.29). Catalysed by L-fucose mutarotase: KS4_08220.

Modules complete in this genome
GDP-L-Fuc biosynthesis, GDP-Man => GDP-L-Fuc (M01016)
GDP-Man biosynthesis, Fru-6P => GDP-Man (M01000)
